One subsystem of Gut microbiome atlas model msp_0650, a genome-scale metabolic model of unclassified Agathobaculum (metagenomic species pangenome msp_0650): 12 reactions.
The model file names no subsystems; reactions are grouped by the subsystem or pathway that their identifiers have in BiGG, VMH, KEGG or MetaCyc, so a group may be only a fragment of its pathway.

1. ATP:D-ribose 5-phosphotransferase, EC 2.7.1.15
   ATP + D-Ribose -> ADP + ribose-5-phosphate  (cytosol)

2. ATP:D-ribose-5-phosphate pyrophosphotransferase, EC 2.7.6.1
   ATP + ribose-5-phosphate -> AMP + PRPP  (cytosol)

3. D-Ribose-5-phosphate ketol-isomerase, EC 5.3.1.6
   ribose-5-phosphate <-> D-Ribulose5-phosphate  (cytosol)

4. D-Ribulose-5-phosphate 3-epimerase, EC 5.1.3.1
   D-Ribulose5-phosphate <-> D-Xylulose5-phosphate  (cytosol)

5. D-Ribose 1,5-phosphomutase, EC 5.4.2.2, 5.4.2.7
   Ribose 1-phosphate <-> ribose-5-phosphate  (cytosol)

6. beta-D-Glucose:NAD+ 1-oxoreductase, EC 1.1.1.47
   NAD + beta-D-Glucose <-> NADH + H+ + Gluconolactone  (cytosol)

7. beta-D-Glucose:NADP+ 1-oxoreductase, EC 1.1.1.47
   NADP + beta-D-Glucose <-> NADPH + H+ + Gluconolactone  (cytosol)

8. Sedoheptulose-7-phosphate:D-glyceraldehyde-3-phosphate, EC 2.2.1.1
   Glyceraldehyde3-phosphate + Sedoheptulose7-phosphate -> ribose-5-phosphate + D-Xylulose5-phosphate  (cytosol)

9. D-gluconate:NADP+ oxidoreductase, EC 1.1.1.215
   NADPH + H+ + 2-Dehydro-D-gluconate -> NADP + GLCN  (cytosol)

10. ATP:D-Gluconate 6-phosphotransferase, EC 2.7.1.12
   ATP + GLCN -> ADP + 6-Phospho-D-gluconate  (cytosol)

11. Sedoheptulose-7-phosphate:D-glyceraldehyde-3-phosphate, EC 2.2.1.2
   Glyceraldehyde3-phosphate + Sedoheptulose7-phosphate <-> D-fructose-6-phosphate + D-Erythrose4-phosphate  (cytosol)

12. glycerate kinase, EC 2.7.1.31
   ATP + Glycerate -> ADP + 2-Phospho-D-glycerate  (cytosol)

Subsystem: Pentose phosphate pathway